MapMan bin: Multi-process regulation > circadian clock system > transcriptional CCA1 coregulator (CSU4)
Species: Micromonas commoda
Database: MapMan bin assignment (PLAZA 5.0)
Identifier: 27.1.2
Parent bin: Multi-process regulation > circadian clock system

Genes assigned to this bin (1):
- MCO06G092
